Organism: Saccharomyces cerevisiae

Inferred computationally, by protein orthology, from the curated human pathway; names of forms and residue numbers follow that pathway's proteins.

Steps, following the curated links (steps without a link are placed after those that make their inputs):

1. CYP51A1 demethylates LAN
3 H+ [cytosol] + LAN [endoplasmic reticulum membrane] + 3 O2 [cytosol] + 3 NADPH [cytosol] -> 3 NADP+ [cytosol] + 4,4DMCHtOL [endoplasmic reticulum membrane] + HCOOH [cytosol] + 4 H2O [cytosol]
Catalyst: CYP51A1 (ERG11) [endoplasmic reticulum membrane], oxidoreductase activity, acting on paired donors, with incorporation or reduction of molecular oxygen, reduced flavin or flavoprotein as one donor, and incorporation of one atom of oxygen (EC 1.14.14.1)
Where:
  LAN = lanosterol
  4,4DMCHtOL = 4,4-dimethyl-5alpha-cholesta-8,14,24-trien-3beta-ol
  HCOOH = formate
Evidence (PubMed): 2007571, 11969204, 3771545, 20149798, 8619637
Follows, from another pathway: (S)-2,3-epoxysqualene => lanosterol
Leads to: step 2, step 5, step 3

2. 4,4-dimethylcholesta-8(9),14,24-trien-3beta-ol is reduced to 4,4-dimethylcholesta-8(9),24-dien-3beta-ol [TM7SF2]
H+ [cytosol] + 4,4DMCHtOL [endoplasmic reticulum membrane] + NADPH [cytosol] -> NADP+ [cytosol] + 14DMLANOL [endoplasmic reticulum membrane]
Catalyst: TM7SF2 (ERG24) [endoplasmic reticulum membrane], Delta14-sterol reductase activity (EC 1.3.1.70)
Where:
  14DMLANOL = 14-demethyllanosterol
Evidence (PubMed): 16784888, 12618959
Leads to: step 3

3. 4,4-dimethylcholesta-8(9),24-dien-3beta-ol is oxidized to 4-methyl,4-carboxycholesta-8(9),24-dien-3beta-ol
3 H+ [cytosol] + 3 O2 [cytosol] + 14DMLANOL [endoplasmic reticulum membrane] + 3 NADPH [cytosol] -> 4C4MZYMOL [endoplasmic reticulum membrane] + 3 NADP+ [cytosol] + 4 H2O [cytosol]
Catalyst: ERG25(1-293) [endoplasmic reticulum membrane], C-4 methylsterol oxidase activity (EC 1.14.18.9)
Where:
  4C4MZYMOL = 4beta-methylzymosterol-4alpha-carboxylate
Evidence (PubMed): 8663358, 240818, 7228857
Leads to: step 4

4. 4beta-methylzymosterol-4alpha-carboxylate + NADP(+) => 3-dehydro-4-methylzymosterol + CO2 + NADPH
4C4MZYMOL [endoplasmic reticulum membrane] + NADP+ [cytosol] -> H+ [cytosol] + NADPH [cytosol] + CO2 [cytosol] + dh4MZYMOL [endoplasmic reticulum membrane]
Catalyst: NSDHL (ERG26) [endoplasmic reticulum membrane], 3-beta-hydroxysteroid dehydrogenase [NAD(P)+]/C4-decarboxylase activity (EC 1.1.1.170)
Where:
  dh4MZYMOL = 3-dehydro-4-methylzymosterol
Evidence (PubMed): 4401584, 14506130, 10710235

5. 4,4-dimethylcholesta-8(9),14,24-trien-3beta-ol is reduced to 4,4-dimethylcholesta-8(9),24-dien-3beta-ol [LBR]
4,4DMCHtOL + NADPH + H+ -> 14DMLANOL + NADP+
Takes place in: nuclear envelope
Catalyst: LBR (ERG24), Delta14-sterol reductase activity (EC 1.3.1.70)
Evidence (PubMed): 16784888, 9878250, 12618959

6. 4-methylcholesta-8(9),24-dien-3beta-ol is oxidized to 4-carboxycholesta-8(9),24-dien-3beta-ol
3 H+ [cytosol] + 4MZYMOL [endoplasmic reticulum membrane] + 3 O2 [cytosol] + 3 NADPH [cytosol] -> 3 NADP+ [cytosol] + 4CZYMOL [endoplasmic reticulum membrane] + 4 H2O [cytosol]
Catalyst: ERG25(1-293) [endoplasmic reticulum membrane], C-4 methylsterol oxidase activity (EC 1.14.18.9)
Where:
  4MZYMOL = 4alpha-methylzymosterol
  4CZYMOL = 4alpha-carboxyzymosterol(1-)
Evidence (PubMed): 8663358, 240818, 7228857
Leads to: step 7

7. 4α-carboxyzymosterol + NADP+ = zymosterone + CO2 + NADPH
4CZYMOL [endoplasmic reticulum membrane] + NAD [cytosol] -> H+ [cytosol] + NADH [cytosol] + ZYMONE [endoplasmic reticulum membrane] + CO2 [cytosol]
Catalyst: NSDHL (ERG26) [endoplasmic reticulum membrane], 3-beta-hydroxysteroid dehydrogenase [NAD(P)+]/C4-decarboxylase activity (EC 1.1.1.170)
Where:
  ZYMONE = zymosterone
Evidence (PubMed): 4401584, 14506130, 10710235

8. Cholesta-7,24-dien-3beta-ol is desaturated to form cholesta-5,7,24-trien-3beta-ol
H+ [cytosol] + CHdOL [endoplasmic reticulum membrane] + O2 [cytosol] + NADPH [cytosol] -> NADP+ [cytosol] + 7dhDESOL [endoplasmic reticulum membrane] + 2 H2O [cytosol]
Catalyst: ERG3 [endoplasmic reticulum membrane], C-5 sterol desaturase activity
Where:
  CHdOL = 5alpha-cholesta-7,24-dien-3beta-ol
  7dhDESOL = 7-dehydrodesmosterol
Evidence (PubMed): 12812989, 3997841, 12189593

Genes (5): ERG11, ERG24, ERG25, ERG26, ERG3

Pathway: Cholesterol biosynthesis via desmosterol (Bloch pathway)
Reactome R-SCE-6807047; GO: cholesterol biosynthetic process (GO:0006695)

Parent pathway: Cholesterol biosynthesis

Evidence (PubMed): 26114596